Organism: Mus musculus (translated from human by orthology)
Evidence: text mining, prediction, high-throughput screens or automatic expansion of pathway diagrams; not curated as such by hand

Text-mined or predicted regulation:
- Transcription factors without a cited paper, each regulates transcription of [this gene product]: Cebpa, Ctcf, E2f1, Egr1, Foxa1, Hnf4a, Mitf, Tfap2c, Vdr [PAZAR, DoRothEA confidence D]

Target: Ca5b
Identifier: Q9QZA0
Protein name: Carbonic anhydrase 5B, mitochondrial